Molybdopterin biosynthesis in Photorhabdus laumondii sub laumondii TTO1

Genome GCF_000196155.1 (Gammaproteobacteria); 12 of 12 orthologous groups present.

- ModA, ABC-type molybdate transport system, periplasmic component (COG0725): PLU_RS07465 (WP_011145779.1, 256 aa)
- ModB, ABC-type molybdate transport system, permease component (COG4149): PLU_RS07470 (WP_041380749.1, 230 aa)
- ModC, ABC-type molybdate transport system, ATPase component (COG4148): PLU_RS07475 (WP_011145781.1, 354 aa)
- MoaA, GTP 3',8-cyclase MoaA (COG2896; EC 4.1.99.22): PLU_RS07575 (WP_011145800.1, 327 aa)
  GTP + AH2 + S-adenosyl-L-methionine = (8S)-3',8-cyclo-7,8-dihydroguanosine 5'-triphosphate + 5'-deoxyadenosine + L-methionine + A + H(+)
- MoaC, Molybdenum cofactor biosynthesis enzyme MoaC (COG0315; EC 4.6.1.17): PLU_RS07580 (WP_011145801.1, 159 aa)
  (8S)-3',8-cyclo-7,8-dihydroguanosine 5'-triphosphate = cyclic pyranopterin phosphate + diphosphate
- MoaE, Molybdopterin synthase catalytic subunit MoaE (COG0314; EC 2.8.1.12): PLU_RS07590 (WP_011145803.1, 150 aa)
  2 [molybdopterin-synthase sulfur-carrier protein]-C-terminal-Gly-aminoethanethioate + cyclic pyranopterin phosphate + H2O = molybdopterin + 2 [molybdopterin-synthase sulfur-carrier protein]-C-terminal Gly-Gly + 2 H(+)
- MoaD, Molybdopterin synthase sulfur carrier subunit MoaD (COG1977; EC 2.8.1.12): PLU_RS07585 (WP_011145802.1, 81 aa)
  2 [molybdopterin-synthase sulfur-carrier protein]-C-terminal-Gly-aminoethanethioate + cyclic pyranopterin phosphate + H2O = molybdopterin + 2 [molybdopterin-synthase sulfur-carrier protein]-C-terminal Gly-Gly + 2 H(+)
- MobA, Molybdopterin-guanine dinucleotide biosynthesis protein A (COG0746; EC 2.7.7.77): PLU_RS01845 (WP_041379884.1, 196 aa)
  Mo-molybdopterin + GTP + H(+) = Mo-molybdopterin guanine dinucleotide + diphosphate
- MobB, Molybdopterin-guanine dinucleotide biosynthesis adapter protein (COG1763): PLU_RS01840 (WP_011144767.1, 172 aa)
- ThiF, Molybdopterin biosynthesis adenylyltransferase (COG0476; EC 2.7.7.80): PLU_RS02365 (WP_011144869.1, 249 aa), PLU_RS07660 (WP_011145816.1, 352 aa), PLU_RS07765 (WP_011145836.1, 250 aa), PLU_RS24550 (WP_011146444.1, 372 aa)
  [molybdopterin-synthase sulfur-carrier protein]-C-terminal Gly-Gly + ATP + H(+) = [molybdopterin-synthase sulfur-carrier protein]-C-terminal Gly-Gly-AMP + diphosphate
- MoeA, Molybdopterin Mo-transferase (COG0303; EC 2.10.1.1): PLU_RS07770 (WP_011145837.1, 413 aa)
  adenylyl-molybdopterin + molybdate = Mo-molybdopterin + AMP + H(+)
- MoaB, Molybdopterin adenylyltransferase MoaB/MogA (COG0521; EC 2.7.7.75): PLU_RS02810 (WP_011144951.1, 191 aa)
  molybdopterin + ATP + H(+) = adenylyl-molybdopterin + diphosphate
